One subsystem of Hypericibacter-adhaerens (paromita98/RECONSTRUCTION-OF-GENOME-SCALE-METABOLIC-MODEL), a genome-scale metabolic model of Hypericibacter adhaerens: 12 reactions and 15 genes.

reaction | equation | compartment | EC | gene rule | PMID
Acetyl-CoA carbon-dioxide ligase | Acetyl-CoA + carboxybiotin → Malonyl-CoA + BIOT | cytosol | 2.1.3.15 | NZ_CP042582_1_224956_224120 and NZ_CP042582_1_4733786_4732839 | -
Malonyl-CoA:[acyl-carrier-protein] S-malonyltransferase | Malonyl-CoA + ACP → CoA + Malonyl-acyl-carrierprotein- | cytosol | 2.3.1.86 | NZ_CP042582_1_1697096_1695576 or NZ_CP042582_1_1995473_1993839 or NZ_CP042582_1_2421667_2423262 or NZ_CP042582_1_289610_288066 or NZ_CP042582_1_3287269_3285674 or NZ_CP042582_1_4995552_4996958 or NZ_CP042582_1_5306979_5308640 or NZ_CP042582_1_5761636_5760167 | -
Octanoyl-[acyl-carrier protein]:malonyl-[acyl-carrier-protein] C-acyltransferase (decarboxylating) | H+ + Octanoyl-ACP + Malonyl-acyl-carrierprotein- → CO2 + 3-oxodecanoyl-acp + ACP | cytosol | 2.3.1.179, 2.3.1.41 | NZ_CP042582_1_1431683_1432903 or NZ_CP042582_1_1697096_1695576 or NZ_CP042582_1_1912741_1911539 or NZ_CP042582_1_1995473_1993839 or NZ_CP042582_1_2421667_2423262 or NZ_CP042582_1_289610_288066 or NZ_CP042582_1_3019365_3018400 or NZ_CP042582_1_3287269_3285674 or NZ_CP042582_1_3325721_3324504 or NZ_CP042582_1_3498466_3497210 or NZ_CP042582_1_4995552_4996958 or NZ_CP042582_1_5306979_5308640 or NZ_CP042582_1_5761636_5760167 | -
acetyl-CoA:[acyl-carrier-protein] S-acetyltransferase | Acetyl-CoA + ACP ⇌ CoA + Acetyl-ACP | cytosol | 2.3.1.86 | NZ_CP042582_1_1697096_1695576 or NZ_CP042582_1_1995473_1993839 or NZ_CP042582_1_2421667_2423262 or NZ_CP042582_1_289610_288066 or NZ_CP042582_1_3019365_3018400 or NZ_CP042582_1_3287269_3285674 or NZ_CP042582_1_4995552_4996958 or NZ_CP042582_1_5306979_5308640 or NZ_CP042582_1_5761636_5760167 | -
Acyl-[acyl-carrier-protein]:malonyl-[acyl-carrier-protein] C-acyltransferase (decarboxylating) | H+ + Malonyl-acyl-carrierprotein- + Acetyl-ACP → CO2 + Acetoacetyl-ACP + ACP | cytosol | 2.3.1.179, 2.3.1.41 | NZ_CP042582_1_1431683_1432903 or NZ_CP042582_1_1697096_1695576 or NZ_CP042582_1_1912741_1911539 or NZ_CP042582_1_1995473_1993839 or NZ_CP042582_1_2421667_2423262 or NZ_CP042582_1_289610_288066 or NZ_CP042582_1_3019365_3018400 or NZ_CP042582_1_3287269_3285674 or NZ_CP042582_1_3325721_3324504 or NZ_CP042582_1_3498466_3497210 or NZ_CP042582_1_4995552_4996958 or NZ_CP042582_1_5306979_5308640 or NZ_CP042582_1_5761636_5760167 | -
Tetradecanoyl-[acyl-carrier protein]:malonyl-[acyl-carrier-protein] C-acyltransferase (decarboxylating) | H+ + Myristoyl-ACP + Malonyl-acyl-carrierprotein- → CO2 + 3-oxohexadecanoyl-acp + ACP | cytosol | 2.3.1.179, 2.3.1.41 | NZ_CP042582_1_1431683_1432903 or NZ_CP042582_1_1697096_1695576 or NZ_CP042582_1_1912741_1911539 or NZ_CP042582_1_1995473_1993839 or NZ_CP042582_1_2421667_2423262 or NZ_CP042582_1_289610_288066 or NZ_CP042582_1_3019365_3018400 or NZ_CP042582_1_3287269_3285674 or NZ_CP042582_1_3325721_3324504 or NZ_CP042582_1_3498466_3497210 or NZ_CP042582_1_4995552_4996958 or NZ_CP042582_1_5306979_5308640 or NZ_CP042582_1_5761636_5760167 | -
dodecanoyl-[acyl-carrier-protein]:malonyl-[acyl-carrier-protein] C-acyltransferase (decarboxylating) | H+ + Dodecanoyl-ACP + Malonyl-acyl-carrierprotein- → CO2 + 3-oxotetradecanoyl-acp + ACP | cytosol | 2.3.1.179, 2.3.1.41 | NZ_CP042582_1_1431683_1432903 or NZ_CP042582_1_1697096_1695576 or NZ_CP042582_1_1912741_1911539 or NZ_CP042582_1_1995473_1993839 or NZ_CP042582_1_2421667_2423262 or NZ_CP042582_1_289610_288066 or NZ_CP042582_1_3019365_3018400 or NZ_CP042582_1_3287269_3285674 or NZ_CP042582_1_3325721_3324504 or NZ_CP042582_1_3498466_3497210 or NZ_CP042582_1_4995552_4996958 or NZ_CP042582_1_5306979_5308640 or NZ_CP042582_1_5761636_5760167 | -
butyryl-[acyl-carrier protein]:malonyl-[acyl-carrier-protein] C-acyltransferase (decarboxylating) | H+ + Butyryl-ACP + Malonyl-acyl-carrierprotein- → CO2 + 3-Oxohexanoyl-[acp] + ACP | cytosol | 2.3.1.179, 2.3.1.41 | NZ_CP042582_1_1431683_1432903 or NZ_CP042582_1_1697096_1695576 or NZ_CP042582_1_1912741_1911539 or NZ_CP042582_1_1995473_1993839 or NZ_CP042582_1_2421667_2423262 or NZ_CP042582_1_289610_288066 or NZ_CP042582_1_3019365_3018400 or NZ_CP042582_1_3287269_3285674 or NZ_CP042582_1_3325721_3324504 or NZ_CP042582_1_3498466_3497210 or NZ_CP042582_1_4995552_4996958 or NZ_CP042582_1_5306979_5308640 or NZ_CP042582_1_5761636_5760167 | -
Decanoyl-[acyl-carrier protein]:malonyl-[acyl-carrier-protein] C-acyltransferase (decarboxylating) | H+ + Decanoyl-ACP + Malonyl-acyl-carrierprotein- → CO2 + 3-oxododecanoyl-acp + ACP | cytosol | 2.3.1.179, 2.3.1.41 | NZ_CP042582_1_1431683_1432903 or NZ_CP042582_1_1697096_1695576 or NZ_CP042582_1_1912741_1911539 or NZ_CP042582_1_1995473_1993839 or NZ_CP042582_1_2421667_2423262 or NZ_CP042582_1_289610_288066 or NZ_CP042582_1_3019365_3018400 or NZ_CP042582_1_3287269_3285674 or NZ_CP042582_1_3325721_3324504 or NZ_CP042582_1_3498466_3497210 or NZ_CP042582_1_4995552_4996958 or NZ_CP042582_1_5306979_5308640 or NZ_CP042582_1_5761636_5760167 | -
hexanoyl-[acyl-carrier protein]:malonyl-[acyl-carrier-protein] C-acyltransferase (decarboxylating) | H+ + Hexanoyl-ACP + Malonyl-acyl-carrierprotein- → CO2 + 3-oxooctanoyl-acp + ACP | cytosol | 2.3.1.179, 2.3.1.41 | NZ_CP042582_1_1431683_1432903 or NZ_CP042582_1_1697096_1695576 or NZ_CP042582_1_1912741_1911539 or NZ_CP042582_1_1995473_1993839 or NZ_CP042582_1_2421667_2423262 or NZ_CP042582_1_289610_288066 or NZ_CP042582_1_3019365_3018400 or NZ_CP042582_1_3287269_3285674 or NZ_CP042582_1_3325721_3324504 or NZ_CP042582_1_3498466_3497210 or NZ_CP042582_1_4995552_4996958 or NZ_CP042582_1_5306979_5308640 or NZ_CP042582_1_5761636_5760167 | -
beta-ketoacyl-ACP synthase (2) | H+ + Acetyl-CoA + Malonyl-acyl-carrierprotein- → CO2 + CoA + Acetoacetyl-ACP | cytosol | 2.3.1.180 | NZ_CP042582_1_3019365_3018400 | -
Acetyl-CoA:carbon-dioxide ligase (ADP-forming) | Acetyl-CoA + Carboxybiotin-carboxyl-carrier protein → Malonyl-CoA + Holo-[carboxylase] | cytosol | 2.1.3.15 | NZ_CP042582_1_224956_224120 and NZ_CP042582_1_4733786_4732839 | -

Genes: NZ_CP042582_1_224956_224120, NZ_CP042582_1_4733786_4732839, NZ_CP042582_1_1431683_1432903, NZ_CP042582_1_1697096_1695576, NZ_CP042582_1_1912741_1911539, NZ_CP042582_1_1995473_1993839, NZ_CP042582_1_2421667_2423262, NZ_CP042582_1_289610_288066, NZ_CP042582_1_3019365_3018400, NZ_CP042582_1_3287269_3285674, NZ_CP042582_1_3325721_3324504, NZ_CP042582_1_3498466_3497210, NZ_CP042582_1_4995552_4996958, NZ_CP042582_1_5306979_5308640, NZ_CP042582_1_5761636_5760167

Subsystem: fatty acid biosynthesis initiation I